Guanine degradation in Sphaerotilus natans subsp. natans DSM 6575

Class: Purine metabolism. Proteins placed by automatic annotation (unreviewed entries).

Sub-pathway: xanthine from guanine
Step 1 of 1: guanine deaminase (EC 3.5.4.3). Genes: X805_33410 (A0A059KI68)
  guanine + H2O + H(+) = xanthine + NH4(+) [RHEA:14665]
